Synaptic vesicle cycle - Molossus molossus (Pallas's mastiff bat)
KEGG pathway mmf04721
Organism: Molossus molossus (Pallas's mastiff bat) (Eukaryotes > Animals > Mammals > Chiroptera)
Projected from a reference pathway through KEGG orthologs, so not all of it need apply to this organism.
Class: Organismal Systems > Nervous system

Communication between neurons is mediated by the release of neurotransmitter from synaptic vesicles (SVs). At the nerve terminal, SVs cycle through repetitive episodes of exocytosis and endocytosis. SVs are filled with neurotransmitters by active transport. The loaded SVs are then docked at a specialized region of the presynaptic plasma membrane known as the active zone, where they undergo a priming reaction. Upon arrival of an action potential, Ca2+ enters through voltage-gated channels and neurotransmitter is released by exocytosis, usually in less than a millisecond. After fusion, the vesicle is retrieved by endocytosis and reloaded for another round of exocytosis.

Interactions and regulation (reference wiring, genes placed by orthology):
Key: -> activation, -| inhibition, => induced expression, =| repressed expression, --- binding, -+- dissociation, ..> indirect effect, -/- lost interaction, ... state change.
CLTA/CLTB/CLTC --- AP2A1 group (AP2A1, AP2A2, AP2B1, AP2M1, AP2S1)
RAB3A --- RIMS1
STXBP1 --- STX1A group (STX1A, STX3, STX2, STX1B)
STX1A group --- SNAP25
VAMP2 --- STX1A group
Calcium cation --- SYT1
STX1A group --- VAMP2

Genes:
DNM1 (118629454): dynamin-1 isoform X1 [K01528; EC 3.6.5.5]
DNM3 (118637128): dynamin-3 isoform X1 [K01528; EC 3.6.5.5]
ATP6V1H (118631521): V-type proton ATPase subunit H isoform X1 [K02144]
ATP6V1A (118617111): V-type proton ATPase catalytic subunit A isoform X1 [K02145; EC 7.1.2.2]
ATP6V0D2 (118631601): V-type proton ATPase subunit d 2 isoform X1 [K02146]
ATP6V0D1 (118638493): V-type proton ATPase subunit d 1 [K02146]
ATP6V1B2 (118615380): V-type proton ATPase subunit B, brain isoform [K02147]
ATP6V1B1 (118630860): V-type proton ATPase subunit B, kidney isoform [K02147]
ATP6V1C2 (118630838): V-type proton ATPase subunit C 2 isoform X1 [K02148]
ATP6V1C1 (118631513): V-type proton ATPase subunit C 1 [K02148]
ATP6V1D (118631102): V-type proton ATPase subunit D [K02149]
ATP6V1E1 (118624122): V-type proton ATPase subunit E 1 [K02150]
ATP6V1E2 (118631000): V-type proton ATPase subunit E 2 [K02150]
ATP6V1F (118619995): V-type proton ATPase subunit F [K02151]
ATP6V1G2 (118620917): V-type proton ATPase subunit G 2 [K02152]
ATP6V1G1 (118629777): V-type proton ATPase subunit G 1 [K02152]
ATP6V1G3 (118640722): V-type proton ATPase subunit G 3 [K02152]
ATP6V0E1 (118615733): V-type proton ATPase subunit e 1 isoform X1 [K02153]
ATP6V0E2 (118619993): V-type proton ATPase subunit e 2 [K02153]
118631186: V-type proton ATPase subunit e 1-like [K02153]
ATP6V0A4 (118619825): V-type proton ATPase 116 kDa subunit a [K02154]
TCIRG1 (118628164): V-type proton ATPase 116 kDa subunit a3 [K02154]
ATP6V0A1 (118634591): V-type proton ATPase 116 kDa subunit a1 isoform X1 [K02154]
ATP6V0A2 (118639820): V-type proton ATPase 116 kDa subunit a2 isoform X1 [K02154]
ATP6V0C (118642810): V-type proton ATPase 16 kDa proteolipid subunit [K02155]
ATP6V0B (118626328): V-type proton ATPase 21 kDa proteolipid subunit isoform X1 [K03661]
CACNA1A (118615449): voltage-dependent P/Q-type calcium channel subunit alpha-1A isoform X1 [K04344]
STX1A (118641853): syntaxin-1A isoform X1 [K04560]
CLTA (118629565): clathrin light chain A isoform X1 [K04644]
CLTB (118616255): clathrin light chain B isoform X1 [K04645]
CLTC (118635039): clathrin heavy chain 1 isoform X1 [K04646]
CACNA1B (118629754): voltage-dependent N-type calcium channel subunit alpha-1B [K04849]
SLC6A1 (118633425): solute carrier family 6 (neurotransmitter transporter, GABA) member 1 [K05034]
SLC6A2 (118638723): solute carrier family 6 (neurotransmitter transporter, noradrenalin) member 2 [K05035]
SLC6A3 (118641782): sodium-dependent dopamine transporter [K05036]
118632421: solute carrier family 6 (neurotransmitter transporter, serotonin) member 4 [K05037]
SLC6A4 (118634474): solute carrier family 6 (neurotransmitter transporter, serotonin) member 4 [K05037]
SLC6A9 (118627280): solute carrier family 6 (neurotransmitter transporter, glycine) member 5/9 [K05038]
SLC6A5 (118628040): solute carrier family 6 (neurotransmitter transporter, glycine) member 5/9 [K05038]
SLC6A7 (118615637): solute carrier family 6 (neurotransmitter transporter, L-proline) member 7 [K05040]
SLC6A11 (118633451): solute carrier family 6 (neurotransmitter transporter, GABA) member 11 [K05044]
SLC6A12 (118623648): solute carrier family 6 (neurotransmitter transporter, betaine/GABA) member 12 [K05045]
SLC6A13 (118623558): solute carrier family 6 (neurotransmitter transporter, GABA) member 13 [K05046]
SLC1A1 (118629264): excitatory amino acid transporter 3 [K05612]
SLC1A2 (118627630): excitatory amino acid transporter 2 [K05613]
SLC1A3 (118642642): excitatory amino acid transporter 1 [K05614]
SLC1A6 (118615598): excitatory amino acid transporter 4 [K05617]
SLC1A7 (118626084): excitatory amino acid transporter 5 isoform X1 [K05618]
NSF (118633870): vesicle-fusing ATPase isoform X1 [K06027; EC 3.6.4.6]
RAB3A (118616464): ras-related protein Rab-3A [K07882]
SLC18A1 (118615752): chromaffin granule amine transporter isoform X1 [K08155]
SLC18A2 (118632491): synaptic vesicular amine transporter [K08155]
STX3 (118627568): LOW QUALITY PROTEIN: syntaxin-3 [K08486]
STX2 (118640110): syntaxin-2 isoform X1 [K08486]
STX1B (118642751): syntaxin-1B [K08486]
AP2A1 (118639450): AP-2 complex subunit alpha-1 isoform X1 [K11824]
AP2A2 (118643182): AP-2 complex subunit alpha-2 isoform X1 [K11824]
AP2B1 (118635047): AP-2 complex subunit beta isoform X1 [K11825]
AP2M1 (118617203): AP-2 complex subunit mu isoform X1 [K11826]
AP2S1 (118638928): AP-2 complex subunit sigma [K11827]
SLC17A8 (118624203): vesicular glutamate transporter 3 isoform X1 [K12302]
SLC17A6 (118627969): vesicular glutamate transporter 2 [K12302]
SLC17A7 (118639424): vesicular glutamate transporter 1 [K12302]
VAMP2 (118635005): vesicle-associated membrane protein 2 [K13504]
SLC18A3 (118632496): MFS transporter, DHA1 family, solute carrier family 18 (vesicular acetylcholine transporter), member A3 [K14636]
SLC32A1 (118618662): solute carrier family 32 (vesicular inhibitory amino acid transporter) [K15015]
SYT1 (118624541): synaptotagmin-1 isoform X1 [K15290]
RIMS1 (118621458): regulating synaptic membrane exocytosis protein 1 [K15291]
STXBP1 (118629711): syntaxin-binding protein 1 isoform X1 [K15292]
UNC13A (118616098): protein unc-13 homolog A isoform X1 [K15293]
UNC13B (118629420): protein unc-13 homolog B isoform X1 [K15293]
UNC13C (118631562): protein unc-13 homolog C isoform X1 [K15293]
CPLX2 (118616509): complexin-2 [K15294]
CPLX1 (118642453): complexin-1 [K15294]
CPLX4 (118619031): complexin-4 [K15295]
CPLX3 (118632253): complexin-3 [K15295]
NAPA (118638499): alpha-soluble NSF attachment protein isoform X1 [K15296]
SNAP25 (118618992): synaptosomal-associated protein 25 isoform X1 [K18211]
DNM2 (118615272): dynamin-2 isoform X1 [K23484; EC 3.6.5.5]
